Organism: Faecalibaculum rodentium. Proteins placed by automatic annotation (unreviewed entries).

Sub-pathway: FAD from FMN
Step 1 of 1: FAD synthase (EC 2.7.7.2); riboflavin kinase (EC 2.7.1.26). Genes: AALO17_12330 (A0A140DUP0)
  FMN + ATP + H(+) = FAD + diphosphate [RHEA:17237]
  riboflavin + ATP = FMN + ADP + H(+) [RHEA:14357]

Pathway: FAD biosynthesis (cofactor biosynthesis) in Faecalibaculum rodentium.
